# Cell cycle organisation > organelle division > plastid division > FtsZ ring placement

Organism: Vaccinium macrocarpon
Source: MapMan bin assignment (PLAZA 5.0)

Cell cycle organisation > organelle division > plastid division > FtsZ ring placement > assembly factor (MinD) (1):
- vmacro09816

Cell cycle organisation > organelle division > plastid division > FtsZ ring placement > MinD-interacting factor (MCD1) (1):
vmacro21777

Cell cycle organisation > organelle division > plastid division > FtsZ ring placement > assembly factor (MinE) (1):
vmacro01339

Cell cycle organisation > organelle division > plastid division > FtsZ ring placement > assembly factor (ARC3) (1):
- vmacro10765

Cell cycle organisation > organelle division > plastid division > FtsZ ring placement > assembly regulator (ARC6) (1):
vmacro04326

Cell cycle organisation > organelle division > plastid division > FtsZ ring placement > assembly regulator (PARC6) (1):
vmacro17745

Identifier: 13.6.1.2
Parent bin: Cell cycle organisation > organelle division > plastid division
Child terms with annotated genes: Cell cycle organisation > organelle division > plastid division > FtsZ ring placement > assembly factor (MinD) (1); Cell cycle organisation > organelle division > plastid division > FtsZ ring placement > MinD-interacting factor (MCD1) (1); Cell cycle organisation > organelle division > plastid division > FtsZ ring placement > assembly factor (MinE) (1); Cell cycle organisation > organelle division > plastid division > FtsZ ring placement > assembly factor (ARC3) (1); Cell cycle organisation > organelle division > plastid division > FtsZ ring placement > assembly regulator (ARC6) (1); Cell cycle organisation > organelle division > plastid division > FtsZ ring placement > assembly regulator (PARC6) (1)
